Organism: Saccharomonospora amisosensis. Proteins placed by automatic annotation (unreviewed entries).

Sub-pathway: (S)-tetrahydrodipicolinate from L-aspartate
Step 1 of 4: aspartate kinase (EC 2.7.2.4). Genes: FHU38_000350 (A0A7X5UL45)
  L-aspartate + ATP = 4-phospho-L-aspartate + ADP [RHEA:23776]
Step 3 of 4: 4-hydroxy-tetrahydrodipicolinate synthase (EC 4.3.3.7). Genes: dapA (FHU38_003168, A0A7X5USA8)
  L-aspartate 4-semialdehyde + pyruvate = (2S,4S)-4-hydroxy-2,3,4,5-tetrahydrodipicolinate + H2O + H(+) [RHEA:34171]
Step 4 of 4: 4-hydroxy-tetrahydrodipicolinate reductase (EC 1.17.1.8). Genes: dapB (FHU38_003182, A0A7X5USB6)
  (S)-2,3,4,5-tetrahydrodipicolinate + NAD(+) + H2O = (2S,4S)-4-hydroxy-2,3,4,5-tetrahydrodipicolinate + NADH + H(+) [RHEA:35323]
  (S)-2,3,4,5-tetrahydrodipicolinate + NADP(+) + H2O = (2S,4S)-4-hydroxy-2,3,4,5-tetrahydrodipicolinate + NADPH + H(+) [RHEA:35331]

Sub-pathway: LL-2,6-diaminopimelate from (S)-tetrahydrodipicolinate (succinylase route)
Step 1 of 3: 2,3,4,5-tetrahydropyridine-2,6-dicarboxylate N-succinyltransferase (EC 2.3.1.117). Genes: dapD (FHU38_004330, A0A7X5UTJ4)
  (S)-2,3,4,5-tetrahydrodipicolinate + succinyl-CoA + H2O = (S)-2-succinylamino-6-oxoheptanedioate + CoA [RHEA:17325]

Sub-pathway: DL-2,6-diaminopimelate from LL-2,6-diaminopimelate
Step 1 of 1: diaminopimelate epimerase (EC 5.1.1.7). Genes: dapF (FHU38_001586, A0A7X5UNX7)
  (2S,6S)-2,6-diaminopimelate = meso-2,6-diaminopimelate [RHEA:15393]

Sub-pathway: L-lysine from DL-2,6-diaminopimelate
Step 1 of 1: diaminopimelate decarboxylase (EC 4.1.1.20). Genes: lysA (FHU38_001211, A0A7X5UN98)
  meso-2,6-diaminopimelate + H(+) = L-lysine + CO2 [RHEA:15101]

Pathway: L-lysine biosynthesis via DAP pathway (amino-acid biosynthesis) in Saccharomonospora amisosensis.
